A KEGG organism pathway
Organism: Planktothrix rubescens (Prokaryotes > Bacteria > Cyanobacteriota > Planktothrix)
The steps and any description are KEGG's general ones. This genome's genes are matched to them by orthology.

## Reaction sequence 1
Step 1: D-Glucose 1-phosphate => dTDP-glucose. dTTP + D-Glucose 1-phosphate <=> Diphosphate + dTDP-glucose (R02328, EC 2.7.7.24). Catalysed by glucose-1-phosphate thymidylyltransferase: oleS (PCC7821_00934).
Step 2: dTDP-glucose => dTDP-4-oxo-6-deoxy-D-glucose. dTDP-glucose <=> dTDP-4-oxo-6-deoxy-D-glucose + H2O (R06513, EC 4.2.1.46). Catalysed by dTDP-glucose 4,6-dehydratase: rfbB (PCC7821_03800).
Step 3: dTDP-4-oxo-6-deoxy-D-glucose <=> dTDP-4-dehydro-beta-L-rhamnose (R06514, EC 5.1.3.13). Catalysed by dTDP-4-dehydrorhamnose 3,5-epimerase: rmlC (PCC7821_00936), rfbC (PCC7821_04165).
Step 4: dTDP-4-dehydro-beta-L-rhamnose => dTDP-L-rhamnose. dTDP-L-rhamnose + NADP+ <=> dTDP-4-dehydro-beta-L-rhamnose + NADPH + H+ (R02777, EC 1.1.1.133). Catalysed by dTDP-4-dehydrorhamnose reductase: rmlD (PCC7821_00935), Mat2b (PCC7821_04108).

## Compounds on the reference map, across all species
D-Glucose 1-phosphate; dTDP-4-dehydro-beta-L-rhamnose; dTDP-glucose; dTDP-6-deoxy-beta-L-talose; dTDP-L-rhamnose; dTDP-4-amino-4,6-dideoxy-D-glucose; dTDP-D-glucuronate; dTDP-3,4-dioxo-2,6-dideoxy-D-glucose; dTDP-D-fucose; dTDP-4-dimethylamino-4,6-dideoxy-5-C-methyl-D-allose; dTDP-4-oxo-5-C-methyl-L-rhamnose; dTDP-4-amino-4,6-dideoxy-5-C-methyl-D-allose; dTDP-4-oxo-6-deoxy-D-glucose; dTDP-3-oxo-6-deoxy-D-glucose; dTDP-3-oxo-4,6-dideoxy-D-glucose; dTDP-3-amino-3,4,6-trideoxy-D-glucose; dTDP-D-desosamine; dTDP-6-deoxy-D-allose; dTDP-3-methyl-4-oxo-2,6-dideoxy-L-allose; dTDP-L-mycarose; Maltol; dTDP-L-megosamine; dTDP-L-olivose; dTDP-L-oleandrose; dTDP-4-oxo-2,6-dideoxy-D-glucose; dTDP-3-amino-3,6-dideoxy-D-glucose; dTDP-4-oxo-6-deoxy-D-allose; dTDP-4-oxo-2,6-dideoxy-L-mannose; dTDP-4-oxo-2,6-dideoxy-D-allose; dTDP-D-mycaminose; dTDP-3-amino-2,3,6-trideoxy-4-keto-D-glucose; dTDP-5-dimethyl-L-lyxose; dTDP-3-oxo-2,6-dideoxy-D-glucose; dTDP-2,6-dideoxy-D-kanosamine; dTDP-D-angolosamine; dTDP-4-oxo-2,3,6-trideoxy-D-glucose; dTDP-4-amino-2,3,4,6-tetradeoxy-D-glucose; dTDP-D-forosamine; dTDP-3-methyl-4-oxo-2,6-dideoxy-D-glucose; dTDP-3-amino-3,6-dideoxy-alpha-D-galactopyranose; dTDP-3-dimethylamino-3,6-dideoxy-alpha-D-galactopyranose; dTDP-3-dehydro-6-deoxy-alpha-D-galactopyranose; dTDP-3-acetamido-3,6-dideoxy-alpha-D-galactopyranose; dTDP-alpha-D-fucofuranose; dTDP-3-O-methyl-4-oxo-2,6-dideoxy-L-mannose; dTDP-3-N,N-dimethylamino-2,3,6-trideoxy-4-keto-D-glucose; dTDP-3-N,N-dimethylamino-4-oxo-2,3,6-trideoxy-L-allose; dTDP-4-hydroxyamino-4,6-dideoxy-alpha-D-glucose; dTDP-4-deoxy-4-thio-alpha-D-digitoxose; dTDP-3-O-methyl-beta-L-rhamnose; dTDP-4-oxo-alpha-D-xylose; dTDP-4-oxo-2-deoxy-alpha-D-pentos-2-ene; dTDP-4-oxo-2-deoxy-beta-L-xylose; dTDP-4-amino-2,4-dideoxy-beta-L-xylose; dTDP-4-methylamino-2,4-dideoxy-beta-L-xylose; dTDP-4-ethylamino-3-O-methyl-2,4-dideoxy-L-threo-pentopyranose; dTDP-3-methyl-4-oxo-alpha-D-ribopyranose; dTDP-madurosamine

The pathway described above: Polyketide sugar unit biosynthesis - Planktothrix rubescens
KEGG pathway prun00523
Class: Metabolism > Metabolism of terpenoids and polyketides

## Modules complete in this genome
* dTDP-L-Rha biosynthesis, Glc-1P => dTDP-L-Rha (M00793)

## Related pathways
* Novobiocin biosynthesis; Amino sugar and nucleotide sugar metabolism; Streptomycin biosynthesis
